Organism: Oryza brachyantha
Source: MapMan bin assignment (PLAZA 5.0)

Genes assigned to this bin (5):
LOC102721849, LOC102719110, LOC102712812, LOC102700095, LOC102706889

MapMan bin: Cellular respiration > glycolysis > cytosolic glycolysis > phosphofructokinase activities > ATP-dependent phosphofructokinase
Identifier: 2.1.1.1.1
Parent bin: Cellular respiration > glycolysis > cytosolic glycolysis > phosphofructokinase activities
